A KEGG organism pathway
Organism: Cronobacter sakazakii ES15 (Prokaryotes > Bacteria > Enterobacteria > Cronobacter)
The steps and any description are KEGG's general ones. This genome's genes are matched to them by orthology.

Reactions
- 5-Fluoromuconolactone => 2-Maleylacetate. 5-Fluoromuconolactone + H2O <=> 2-Maleylacetate + Hydrofluoric acid (R08120, EC 3.1.1.45). Catalysed by carboxymethylenebutenolidase: ES15_3661.
- 4-Fluoromuconolactone => 2-Maleylacetate. 4-Fluoromuconolactone + H2O <=> 2-Maleylacetate + Hydrofluoric acid (R08121, EC 3.1.1.45). Catalysed by carboxymethylenebutenolidase: ES15_3661.

This pathway is Fluorobenzoate degradation - Cronobacter sakazakii ES15.
KEGG pathway csk00364
Class: Metabolism > Xenobiotics biodegradation and metabolism
